A KEGG organism pathway
Organism: Anolis sagrei ordinatus (Brown anole) (Eukaryotes > Animals > Reptiles > Squamata)
Genes are placed on KEGG's reference pathway by orthology. The organism may not use every step.

[Reaction sequence 1]
1) Palmitoyl-CoA => trans-Hexadec-2-enoyl-CoA. Palmitoyl-CoA + FAD <=> trans-Hexadec-2-enoyl-CoA + FADH2 (R01279, EC 1.3.3.6, 1.3.8.7, 1.3.8.8, 1.3.8.9). Catalysed by acyl-CoA oxidase: ACOX1 (132768596), ACOX3 (132776395); acyl-CoA dehydrogenase: ACADM (132774055); long-chain-acyl-CoA dehydrogenase: ACADL (132778778); very long chain acyl-CoA dehydrogenase: ACADVL (132777544).
2) trans-Hexadec-2-enoyl-CoA <=> (S)-3-Hydroxyhexadecanoyl-CoA. (S)-3-Hydroxyhexadecanoyl-CoA <=> trans-Hexadec-2-enoyl-CoA + H2O (R04738, EC 4.2.1.17). Catalysed by enoyl-CoA hydratase: ECHS1 (132768789); enoyl-CoA hydratase / 3-hydroxyacyl-CoA dehydrogenase / 3,2-trans-enoyl-CoA isomerase: EHHADH (132770771); enoyl-CoA hydratase / long-chain 3-hydroxyacyl-CoA dehydrogenase: HADHA (132761723).
3) (S)-3-Hydroxyhexadecanoyl-CoA <=> 3-Oxopalmitoyl-CoA. (S)-3-Hydroxyhexadecanoyl-CoA + NAD+ <=> 3-Oxopalmitoyl-CoA + NADH + H+ (R04737, EC 1.1.1.211, 1.1.1.35). Catalysed by 3-hydroxyacyl-CoA dehydrogenase: HADH (132776936); enoyl-CoA hydratase / 3-hydroxyacyl-CoA dehydrogenase / 3,2-trans-enoyl-CoA isomerase: EHHADH; enoyl-CoA hydratase / long-chain 3-hydroxyacyl-CoA dehydrogenase: HADHA.
4) 3-Oxopalmitoyl-CoA <=> Tetradecanoyl-CoA + Acetyl-CoA. Tetradecanoyl-CoA + Acetyl-CoA <=> CoA + 3-Oxopalmitoyl-CoA (R03991, EC 2.3.1.16). Catalysed by acetyl-CoA acyltransferase 2: ACAA2 (132766870); acetyl-CoA acyltransferase: HADHB (132761724); acetyl-CoA acyltransferase 1: ACAA1 (132779009).
5) Tetradecanoyl-CoA => trans-Tetradec-2-enoyl-CoA. Tetradecanoyl-CoA + FAD <=> trans-Tetradec-2-enoyl-CoA + FADH2 (R03990, EC 1.3.3.6, 1.3.8.7, 1.3.8.8, 1.3.8.9). Catalysed by acyl-CoA oxidase: ACOX1, ACOX3; acyl-CoA dehydrogenase: ACADM; long-chain-acyl-CoA dehydrogenase: ACADL; very long chain acyl-CoA dehydrogenase: ACADVL.
6) trans-Tetradec-2-enoyl-CoA <=> (S)-3-Hydroxytetradecanoyl-CoA. (S)-3-Hydroxytetradecanoyl-CoA <=> trans-Tetradec-2-enoyl-CoA + H2O (R04740, EC 4.2.1.17). Catalysed by enoyl-CoA hydratase: ECHS1; enoyl-CoA hydratase / 3-hydroxyacyl-CoA dehydrogenase / 3,2-trans-enoyl-CoA isomerase: EHHADH; enoyl-CoA hydratase / long-chain 3-hydroxyacyl-CoA dehydrogenase: HADHA.
7) (S)-3-Hydroxytetradecanoyl-CoA <=> 3-Oxotetradecanoyl-CoA. (S)-3-Hydroxytetradecanoyl-CoA + NAD+ <=> 3-Oxotetradecanoyl-CoA + NADH (R04739, EC 1.1.1.211, 1.1.1.35). Catalysed by 3-hydroxyacyl-CoA dehydrogenase: HADH; enoyl-CoA hydratase / 3-hydroxyacyl-CoA dehydrogenase / 3,2-trans-enoyl-CoA isomerase: EHHADH; enoyl-CoA hydratase / long-chain 3-hydroxyacyl-CoA dehydrogenase: HADHA.
8) 3-Oxotetradecanoyl-CoA <=> Lauroyl-CoA + Acetyl-CoA. Lauroyl-CoA + Acetyl-CoA <=> CoA + 3-Oxotetradecanoyl-CoA (R03858, EC 2.3.1.16). Catalysed by acetyl-CoA acyltransferase 2: ACAA2; acetyl-CoA acyltransferase: HADHB; acetyl-CoA acyltransferase 1: ACAA1.
9) Lauroyl-CoA => 2-trans-Dodecenoyl-CoA. Lauroyl-CoA + FAD <=> 2-trans-Dodecenoyl-CoA + FADH2 (R03857, EC 1.3.3.6, 1.3.8.7, 1.3.8.8). Catalysed by acyl-CoA oxidase: ACOX1, ACOX3; acyl-CoA dehydrogenase: ACADM; long-chain-acyl-CoA dehydrogenase: ACADL.
10) 2-trans-Dodecenoyl-CoA <=> (S)-3-Hydroxydodecanoyl-CoA. (S)-3-Hydroxydodecanoyl-CoA <=> 2-trans-Dodecenoyl-CoA + H2O (R04170, EC 4.2.1.17). Catalysed by enoyl-CoA hydratase: ECHS1; enoyl-CoA hydratase / 3-hydroxyacyl-CoA dehydrogenase / 3,2-trans-enoyl-CoA isomerase: EHHADH; enoyl-CoA hydratase / long-chain 3-hydroxyacyl-CoA dehydrogenase: HADHA.
11) (S)-3-Hydroxydodecanoyl-CoA <=> 3-Oxododecanoyl-CoA. (S)-3-Hydroxydodecanoyl-CoA + NAD+ <=> 3-Oxododecanoyl-CoA + NADH + H+ (R04741, EC 1.1.1.211, 1.1.1.35). Catalysed by 3-hydroxyacyl-CoA dehydrogenase: HADH; enoyl-CoA hydratase / 3-hydroxyacyl-CoA dehydrogenase / 3,2-trans-enoyl-CoA isomerase: EHHADH; enoyl-CoA hydratase / long-chain 3-hydroxyacyl-CoA dehydrogenase: HADHA.
12) 3-Oxododecanoyl-CoA <=> Decanoyl-CoA + Acetyl-CoA. Decanoyl-CoA + Acetyl-CoA <=> CoA + 3-Oxododecanoyl-CoA (R04742, EC 2.3.1.16). Catalysed by acetyl-CoA acyltransferase 2: ACAA2; acetyl-CoA acyltransferase: HADHB; acetyl-CoA acyltransferase 1: ACAA1.
13) Decanoyl-CoA => trans-Dec-2-enoyl-CoA. Decanoyl-CoA + FAD <=> trans-Dec-2-enoyl-CoA + FADH2 (R04754, EC 1.3.3.6, 1.3.8.7, 1.3.8.8). Catalysed by acyl-CoA oxidase: ACOX1, ACOX3; acyl-CoA dehydrogenase: ACADM; long-chain-acyl-CoA dehydrogenase: ACADL.
14) trans-Dec-2-enoyl-CoA <=> (S)-Hydroxydecanoyl-CoA. (S)-Hydroxydecanoyl-CoA <=> trans-Dec-2-enoyl-CoA + H2O (R04744, EC 4.2.1.17). Catalysed by enoyl-CoA hydratase: ECHS1; enoyl-CoA hydratase / 3-hydroxyacyl-CoA dehydrogenase / 3,2-trans-enoyl-CoA isomerase: EHHADH; enoyl-CoA hydratase / long-chain 3-hydroxyacyl-CoA dehydrogenase: HADHA.
15) (S)-Hydroxydecanoyl-CoA <=> 3-Oxodecanoyl-CoA. (S)-Hydroxydecanoyl-CoA + NAD+ <=> 3-Oxodecanoyl-CoA + NADH + H+ (R04743, EC 1.1.1.211, 1.1.1.35). Catalysed by 3-hydroxyacyl-CoA dehydrogenase: HADH; enoyl-CoA hydratase / 3-hydroxyacyl-CoA dehydrogenase / 3,2-trans-enoyl-CoA isomerase: EHHADH; enoyl-CoA hydratase / long-chain 3-hydroxyacyl-CoA dehydrogenase: HADHA.
16) 3-Oxodecanoyl-CoA <=> Octanoyl-CoA + Acetyl-CoA. Octanoyl-CoA + Acetyl-CoA <=> CoA + 3-Oxodecanoyl-CoA (R03778, EC 2.3.1.16). Catalysed by acetyl-CoA acyltransferase 2: ACAA2; acetyl-CoA acyltransferase: HADHB; acetyl-CoA acyltransferase 1: ACAA1.
17) Octanoyl-CoA => trans-Oct-2-enoyl-CoA. Octanoyl-CoA + FAD <=> trans-Oct-2-enoyl-CoA + FADH2 (R03777, EC 1.3.3.6, 1.3.8.7, 1.3.8.8). Catalysed by acyl-CoA oxidase: ACOX1, ACOX3; acyl-CoA dehydrogenase: ACADM; long-chain-acyl-CoA dehydrogenase: ACADL.
18) trans-Oct-2-enoyl-CoA <=> (S)-3-Hydroxyoctanoyl-CoA. (S)-3-Hydroxyoctanoyl-CoA <=> trans-Oct-2-enoyl-CoA + H2O (R04746, EC 4.2.1.17). Catalysed by enoyl-CoA hydratase: ECHS1; enoyl-CoA hydratase / 3-hydroxyacyl-CoA dehydrogenase / 3,2-trans-enoyl-CoA isomerase: EHHADH; enoyl-CoA hydratase / long-chain 3-hydroxyacyl-CoA dehydrogenase: HADHA.
19) (S)-3-Hydroxyoctanoyl-CoA <=> 3-Oxooctanoyl-CoA. (S)-3-Hydroxyoctanoyl-CoA + NAD+ <=> 3-Oxooctanoyl-CoA + NADH + H+ (R04745, EC 1.1.1.211, 1.1.1.35). Catalysed by 3-hydroxyacyl-CoA dehydrogenase: HADH; enoyl-CoA hydratase / 3-hydroxyacyl-CoA dehydrogenase / 3,2-trans-enoyl-CoA isomerase: EHHADH; enoyl-CoA hydratase / long-chain 3-hydroxyacyl-CoA dehydrogenase: HADHA.
20) 3-Oxooctanoyl-CoA <=> Hexanoyl-CoA + Acetyl-CoA. Hexanoyl-CoA + Acetyl-CoA <=> CoA + 3-Oxooctanoyl-CoA (R04747, EC 2.3.1.16). Catalysed by acetyl-CoA acyltransferase 2: ACAA2; acetyl-CoA acyltransferase: HADHB; acetyl-CoA acyltransferase 1: ACAA1.
21) Hexanoyl-CoA => trans-Hex-2-enoyl-CoA. Hexanoyl-CoA + FAD <=> trans-Hex-2-enoyl-CoA + FADH2 (R04751, EC 1.3.3.6, 1.3.8.1, 1.3.8.5, 1.3.8.7, 1.3.8.8). Catalysed by acyl-CoA oxidase: ACOX1, ACOX3; butyryl-CoA dehydrogenase: ACADS (132781275); acyl-CoA dehydrogenase: ACADM; long-chain-acyl-CoA dehydrogenase: ACADL; short-chain 2-methylacyl-CoA dehydrogenase: ACADSB (132771025).
22) trans-Hex-2-enoyl-CoA <=> (S)-Hydroxyhexanoyl-CoA. (S)-Hydroxyhexanoyl-CoA <=> trans-Hex-2-enoyl-CoA + H2O (R04749, EC 4.2.1.17). Catalysed by enoyl-CoA hydratase: ECHS1; enoyl-CoA hydratase / 3-hydroxyacyl-CoA dehydrogenase / 3,2-trans-enoyl-CoA isomerase: EHHADH; enoyl-CoA hydratase / long-chain 3-hydroxyacyl-CoA dehydrogenase: HADHA.
23) (S)-Hydroxyhexanoyl-CoA <=> 3-Oxohexanoyl-CoA. (S)-Hydroxyhexanoyl-CoA + NAD+ <=> 3-Oxohexanoyl-CoA + NADH + H+ (R04748, EC 1.1.1.211, 1.1.1.35). Catalysed by 3-hydroxyacyl-CoA dehydrogenase: HADH; enoyl-CoA hydratase / 3-hydroxyacyl-CoA dehydrogenase / 3,2-trans-enoyl-CoA isomerase: EHHADH; enoyl-CoA hydratase / long-chain 3-hydroxyacyl-CoA dehydrogenase: HADHA.
24) 3-Oxohexanoyl-CoA <=> Butanoyl-CoA + Acetyl-CoA. Acetyl-CoA + Butanoyl-CoA <=> CoA + 3-Oxohexanoyl-CoA (R01177, EC 2.3.1.16, 2.3.1.9). Catalysed by acetyl-CoA C-acetyltransferase: ACAT2 (132761099), ACAT1 (132772177); acetyl-CoA acyltransferase 2: ACAA2; acetyl-CoA acyltransferase: HADHB; acetyl-CoA acyltransferase 1: ACAA1.
25) Butanoyl-CoA => Crotonoyl-CoA. Butanoyl-CoA + FAD <=> FADH2 + Crotonoyl-CoA (R01175, EC 1.3.3.6, 1.3.8.1, 1.3.8.7). Catalysed by acyl-CoA oxidase: ACOX1, ACOX3; butyryl-CoA dehydrogenase: ACADS; acyl-CoA dehydrogenase: ACADM; short-chain 2-methylacyl-CoA dehydrogenase: ACADSB.
26) Crotonoyl-CoA <=> (S)-3-Hydroxybutanoyl-CoA. (S)-3-Hydroxybutanoyl-CoA <=> Crotonoyl-CoA + H2O (R03026, EC 4.2.1.17). Catalysed by enoyl-CoA hydratase: ECHS1; enoyl-CoA hydratase / 3-hydroxyacyl-CoA dehydrogenase / 3,2-trans-enoyl-CoA isomerase: EHHADH; enoyl-CoA hydratase / long-chain 3-hydroxyacyl-CoA dehydrogenase: HADHA.
27) (S)-3-Hydroxybutanoyl-CoA <=> Acetoacetyl-CoA. (S)-3-Hydroxybutanoyl-CoA + NAD+ <=> Acetoacetyl-CoA + NADH + H+ (R01975, EC 1.1.1.35). Catalysed by 3-hydroxyacyl-CoA dehydrogenase: HADH; enoyl-CoA hydratase / 3-hydroxyacyl-CoA dehydrogenase / 3,2-trans-enoyl-CoA isomerase: EHHADH.
28) Acetoacetyl-CoA <=> Acetyl-CoA. 2 Acetyl-CoA <=> CoA + Acetoacetyl-CoA (R00238, EC 2.3.1.16, 2.3.1.9). Catalysed by acetyl-CoA C-acetyltransferase: ACAT2, ACAT1; acetyl-CoA acyltransferase 2: ACAA2; acetyl-CoA acyltransferase: HADHB; acetyl-CoA acyltransferase 1: ACAA1.

[Further reactions]
* Hexadecanoic acid <=> Palmitoyl-CoA. ATP + Hexadecanoic acid + CoA <=> AMP + Palmitoyl-CoA + Diphosphate (R01280, EC 6.2.1.3). Catalysed by long-chain-fatty-acid---CoA ligase: ACSL4 (132762946), ACSL6 (132768876), ACSL3 (132770675), 132770955, ACSL1 (132776700); long-chain-fatty-acid---CoA ligase: ACSBG1 (132762766), ACSBG2 (132780884).
* L-Palmitoylcarnitine => Palmitoyl-CoA. Palmitoyl-CoA + L-Carnitine <=> CoA + L-Palmitoylcarnitine (R01923, EC 2.3.1.21). Catalysed by carnitine O-palmitoyltransferase 1, liver isoform: CPT1A (132771647), CPT1C (132778105); carnitine O-palmitoyltransferase 2: 132767159, CPT2 (132773942); carnitine O-palmitoyltransferase 1, muscle isoform: CPT1B (132775593).
* Glutaryl-CoA => Crotonoyl-CoA. Glutaryl-CoA + FAD <=> FADH2 + Crotonoyl-CoA + CO2 (R02487, EC 1.3.8.6). Catalysed by glutaryl-CoA dehydrogenase: GCDH (132768041).
* cis,cis-3,6-Dodecadienoyl-CoA <=> trans,cis-Lauro-2,6-dienoyl-CoA (R04756, EC 5.3.3.8). Catalysed by enoyl-CoA hydratase / 3-hydroxyacyl-CoA dehydrogenase / 3,2-trans-enoyl-CoA isomerase: EHHADH; Delta3-Delta2-enoyl-CoA isomerase: ECI1 (132782075); Delta3-Delta2-enoyl-CoA isomerase: 132774561.
* Primary alcohol <=> Aldehyde. Primary alcohol + NAD+ <=> Aldehyde + NADH + H+ (R00623, EC 1.1.1.1). Catalysed by S-(hydroxymethyl)glutathione dehydrogenase / alcohol dehydrogenase: 132776989; alcohol dehydrogenase 1/7: 132775492, 132775493, 132776976, 132776977, 132776978, 132776979, 132776982, 132776984, 132776985, 132776986, 132776987.
* Aldehyde <=> Fatty acid. Aldehyde + NAD+ + H2O <=> Fatty acid + NADH + H+ (R00631, EC 1.2.1.3). Catalysed by aldehyde dehydrogenase (NAD+): 132763267, ALDH16A1 (132777934), ALDH2 (132781681); aldehyde dehydrogenase family 9 member A1: ALDH9A1 (132774302); aldehyde dehydrogenase family 7 member A1: ALDH7A1 (132767248).
* Fatty acid => omega-Hydroxy fatty acid. Fatty acid + Oxygen + [Reduced NADPH---hemoprotein reductase] <=> omega-Hydroxy fatty acid + [Oxidized NADPH---hemoprotein reductase] + H2O (R01348, EC 1.14.14.80). Catalysed by long-chain fatty acid omega-monooxygenase: 132776937.

The pathway described above: Fatty acid degradation - Anolis sagrei ordinatus (Brown anole)
KEGG pathway asao00071
Class: Metabolism > Lipid metabolism

[Modules complete in this genome]
* beta-Oxidation, acyl-CoA synthesis (M00086)
* beta-Oxidation (M00087)
